AGORA2 Bosea thiooxidans DSM 9653: Cell wall biosynthesis
Organism: Bosea thiooxidans DSM 9653
31 reactions and 23 genes.

1. glucosamine-1-phosphate N-acetyltransferase (G1PACT), EC 2.3.1.157
   Acetyl-CoA + D-Glucosamine 1-phosphate => N-Acetyl-D-glucosamine 1-phosphate + Coenzyme A + proton  (cytosol)
   Genes: B5Y19_RS06845 and B5Y19_RS06845
   MetaNetX MNXR2417

2. glutamine synthetase (uaaAgld) (GLNSP1), EC 6.3.1.2
   ATP + Ammonium + Undecaprenyl-diphospho-N-acetylmuramoyl-(N-acetylglucosamine)-L-alanyl-D-glutamyl-L-lysyl-D-alanyl-D-alanine => ADP + proton + hydrogenphosphate + Undecaprenyl-diphospho-N-acetylmuramoyl-(N-acetylglucosamine)-L-alanyl-D-glutaminyl-L-lysyl-D-alanyl-D-alanine  (cytosol)
   Genes: B5Y19_RS06325
   MetaNetX MNXR83019

3. Hexadecanoyl(palmitoyl)-glycerol-3-phosphate O-acyltransferase (HDG3PACT)
   Glycerol 3-phosphate + fa6coa,Iso-C16:0 CoA Isohexadecanoyl-CoA <=> 1-hexadecanoyl-sn-glycerol 3-phosphate + Coenzyme A  (cytosol)
   Genes: B5Y19_RS18945 and B5Y19_RS18505
   MetaNetX MNXR80496

4. phosphoglucosamine mutase (PGAMT), EC 5.4.2.10
   D-Glucosamine 1-phosphate <=> D-Glucosamine 6-phosphate  (cytosol)
   Genes: B5Y19_RS17550 or B5Y19_RS02970
   MetaNetX MNXR4183

5. Stearoyl-glycerol-3-phosphate O-acyltransferase (SGAT)
   Glycerol 3-phosphate + Stearoyl-CoA (n-C18:0CoA) => 1-octadecanoyl-sn-glycerol 3-phosphate + Coenzyme A  (cytosol)
   Genes: B5Y19_RS18945 and B5Y19_RS18505
   MetaNetX MNXR92341

6. Tetradecanoyl-CoA(myristoyl)-glycerol-3-phosphate O-acyltransferase (TDG3PACT)
   Glycerol 3-phosphate + Tetradecanoyl-CoA (n-C14:0CoA) <=> 1-tetradecanoyl-sn-glycerol 3-phosphate + Coenzyme A  (cytosol)
   Genes: B5Y19_RS18505 and B5Y19_RS18945
   MetaNetX MNXR28660

7. DTDP-4-Dehydrorhamnose 3, 5-Epimerase (TDPDRE), EC 5.1.3.13
   dTDP-4-dehydro-6-deoxy-alpha-D-glucose(2-) => dTDP-4-dehydro-6-deoxy-L-mannose(2-)  (cytosol)
   Genes: B5Y19_RS22475
   MetaNetX MNXR74752

8. myristoyl-lipoteichoic acid synthesis (n=24), linked, N-acetylglucosamine substituted (TECA5S140), EC 2.7.8.-
   Myristoyllipoteichoic acid (n=24), linked, unsubstituted + 24 UDP-N-acetyl-alpha-D-glucosamine(2-) <=> 24 proton + Myristoyllipoteichoic acid (n=24), linked, N-acetyl-D-glucosamine + 24 UDP  (cytosol)
   Genes: B5Y19_RS19265
   MetaNetX MNXR67455

9. palmitoyl-lipoteichoic acid synthesis (n=24), linked, N-acetylglucosamine substituted (TECA5S160), EC 2.7.8.-
   Palmitoyllipoteichoic acid (n=24), linked, unsubstituted + 24 UDP-N-acetyl-alpha-D-glucosamine(2-) <=> 24 proton + Palmitoyllipoteichoic acid (n=24), linked, N-acetyl-D-glucosamine + 24 UDP  (cytosol)
   Genes: B5Y19_RS19265
   MetaNetX MNXR67454

10. stearoyl-lipoteichoic acid synthesis (n=24), linked, N-acetylglucosamine substituted (TECA5S180), EC 2.7.8.-
   Stearoyllipoteichoic acid (n=24), linked, unsubstituted + 24 UDP-N-acetyl-alpha-D-glucosamine(2-) <=> 24 proton + Stearoyllipoteichoic acid (n=24), linked, N-acetyl-D-glucosamine + 24 UDP  (cytosol)
   Genes: B5Y19_RS19265
   MetaNetX MNXR67456

11. anteisopentadecanoyl-lipoteichoic acid synthesis (n=24), linked, N-acetylglucosamine substituted (TECA5SAI15), EC 2.7.8.-
   Anteisopentadecanoyllipoteichoic acid (n=24), linked, unsubstituted + 24 UDP-N-acetyl-alpha-D-glucosamine(2-) <=> Anteisopentadecanoyllipoteichoic acid (n=24), linked, N-acetyl-D-glucosamine + 24 proton + 24 UDP  (cytosol)
   Genes: B5Y19_RS19265
   MetaNetX MNXR67461

12. anteisoheptadecanoyl-lipoteichoic acid synthesis (n=24), linked, N-acetylglucosamine substituted (TECA5SAI17), EC 2.7.8.-
   Anteisoheptadecanoyllipoteichoic acid (n=24), linked, unsubstituted + 24 UDP-N-acetyl-alpha-D-glucosamine(2-) <=> Anteisoheptadecanoyllipoteichoic acid (n=24), linked, N-acetyl-D-glucosamine + 24 proton + 24 UDP  (cytosol)
   Genes: B5Y19_RS19265
   MetaNetX MNXR67458

13. isotetradecanoyl-lipoteichoic acid synthesis (n=24), linked, N-acetylglucosamine substituted (TECA5SI14), EC 2.7.8.-
   Isotetradecanoyllipoteichoic acid (n=24), linked, unsubstituted + 24 UDP-N-acetyl-alpha-D-glucosamine(2-) <=> 24 proton + Isotetradecanoyllipoteichoic acid (n=24), linked, N-acetyl-D-glucosamine + 24 UDP  (cytosol)
   Genes: B5Y19_RS19265
   MetaNetX MNXR67459

14. isopentadecanoyl-lipoteichoic acid synthesis (n=24), linked, N-acetylglucosamine substituted (TECA5SI15), EC 2.7.8.-
   Isopentadecanoyllipoteichoic acid (n=24), linked, unsubstituted + 24 UDP-N-acetyl-alpha-D-glucosamine(2-) <=> 24 proton + Isopentadecanoyllipoteichoic acid (n=24), linked, N-acetyl-D-glucosamine + 24 UDP  (cytosol)
   Genes: B5Y19_RS19265
   MetaNetX MNXR67460

15. isohexadecanoyl-lipoteichoic acid synthesis (n=24), linked, N-acetylglucosamine substituted (TECA5SI16), EC 2.7.8.-
   Isohexadecanoyllipoteichoic acid (n=24), linked, unsubstituted + 24 UDP-N-acetyl-alpha-D-glucosamine(2-) <=> 24 proton + Isohexadecanoyllipoteichoic acid (n=24), linked, N-acetyl-D-glucosamine + 24 UDP  (cytosol)
   Genes: B5Y19_RS19265
   MetaNetX MNXR67462

16. isoheptadecanoyl-lipoteichoic acid synthesis (n=24), linked, N-acetylglucosamine substituted (TECA5SI17), EC 2.7.8.-
   Isoheptadecanoyllipoteichoic acid (n=24), linked, unsubstituted + 24 UDP-N-acetyl-alpha-D-glucosamine(2-) <=> 24 proton + Isoheptadecanoyllipoteichoic acid (n=24), linked, N-acetyl-D-glucosamine + 24 UDP  (cytosol)
   Genes: B5Y19_RS19265
   MetaNetX MNXR67457

17. UDP-N-acetylenolpyruvoylglucosamine reductase (UAPGR), EC 1.1.1.158
   proton + Nicotinamide adenine dinucleotide phosphate - reduced + UDP-N-acetyl-3-O-(1-carboxyvinyl)-D-glucosamine => Nicotinamide adenine dinucleotide phosphate + UDP-N-acetylmuramate  (cytosol)
   Genes: B5Y19_RS01325
   MetaNetX MNXR55988

18. UDP-N-acetylmuramoyl-L-alanine synthetase (UAMAS), EC 6.3.2.8
   L-alanine + ATP + UDP-N-acetylmuramate => ADP + proton + hydrogenphosphate + UDP-N-acetylmuramoyl-L-alanine  (cytosol)
   Genes: B5Y19_RS01335
   MetaNetX MNXR55986

19. UDP-N-acetylmuramoyl-L-alanyl-D-glutamate synthetase (UAMAGS), EC 6.3.2.9
   ATP + D-Glutamate + UDP-N-acetylmuramoyl-L-alanine => ADP + proton + hydrogenphosphate + UDP-N-acetylmuramoyl-L-alanyl-D-glutamate  (cytosol)
   Genes: B5Y19_RS01360
   MetaNetX MNXR5205

20. UDP-N-acetylmuramoyl-L-alanyl-D-glutamyl-meso-2,6-diaminopimelate synthetase (UAAGDS), EC 6.3.2.13
   meso-2,6-Diaminoheptanedioate + ATP + UDP-N-acetylmuramoyl-L-alanyl-D-glutamate => ADP + proton + hydrogenphosphate + UDP-N-acetylmuramoyl-L-alanyl-D-gamma-glutamyl-meso-2,6-diaminopimelate  (cytosol)
   Genes: B5Y19_RS01375
   MetaNetX MNXR5186

21. UDP-N-acetylmuramoyl-L-alanyl-D-glutamyl-meso-2,6-diaminopimeloyl-D-alanyl-D-alanine synthetase (UGMDDS), EC 6.3.2.15
   D-Alanyl-D-alanine + ATP + UDP-N-acetylmuramoyl-L-alanyl-D-gamma-glutamyl-meso-2,6-diaminopimelate => ADP + proton + hydrogenphosphate + UDP-N-acetylmuramoyl-L-alanyl-D-glutamyl-meso-2,6-diaminopimeloyl-D-alanyl-D-alanine  (cytosol)
   MetaNetX MNXR5251

22. phospho-N-acetylmuramoyl-pentapeptide-transferase (meso-2,6-diaminopimelate) (PAPPT3), EC 2.7.8.13
   Undecaprenyl phosphate + UDP-N-acetylmuramoyl-L-alanyl-D-glutamyl-meso-2,6-diaminopimeloyl-D-alanyl-D-alanine => Undecaprenyl-diphospho-N-acetylmuramoyl-L-alanyl-D-glutamyl-meso-2,6-diaminopimeloyl-D-alanyl-D-alanine + UMP  (cytosol)
   Genes: B5Y19_RS01365
   MetaNetX MNXR4101

23. UDP-N-acetylglucosamine-N-acetylmuramyl-(pentapeptide)pyrophosphoryl-undecaprenol N-acetylglucosamine transferase (UAGPT3), EC 2.4.1.227
   UDP-N-acetyl-alpha-D-glucosamine(2-) + Undecaprenyl-diphospho-N-acetylmuramoyl-L-alanyl-D-glutamyl-meso-2,6-diaminopimeloyl-D-alanyl-D-alanine => proton + Undecaprenyl-diphospho-N-acetylmuramoyl-(N-acetylglucosamine)-L-ala-D-glu-meso-2,6-diaminopimeloyl-D-ala-D-ala + UDP  (cytosol)
   Genes: B5Y19_RS01340
   MetaNetX MNXR55985

24. glutamine synthetase (uaagmda) (GLNSP3), EC 6.3.1.2
   ATP + Ammonium + Undecaprenyl-diphospho-N-acetylmuramoyl-(N-acetylglucosamine)-L-ala-D-glu-meso-2,6-diaminopimeloyl-D-ala-D-ala => ADP + proton + hydrogenphosphate + Undecaprenyl-diphospho-N-acetylmuramoyl-(N-acetylglucosamine)-L-alanyl-D-glutaminyl-meso-2,6-diaminopimeloyl-D-alanyl-D-alanine  (cytosol)
   Genes: B5Y19_RS06325
   MetaNetX MNXR83021

25. Peptidoglycan subunit synthesis (PEPGLY)
   Peptidoglycan polymer (n-1 subunits) + proton + Undecaprenyl-diphospho-N-acetylmuramoyl-(N-acetylglucosamine)-L-ala-D-glu-meso-2,6-diaminopimeloyl-D-ala-D-ala => Peptidoglycan polymer (n subunits) + Carbon dioxide + Undecaprenyl diphosphate  (cytosol)
   Genes: B5Y19_RS05910 or B5Y19_RS11700 or B5Y19_RS14690 or B5Y19_RS23110 or B5Y19_RS06180 or B5Y19_RS09315
   MetaNetX MNXR67415

26. undecaprenyl-diphosphatase (UDCPDP), EC 3.6.1.27
   Water + Undecaprenyl diphosphate => proton + hydrogenphosphate + Undecaprenyl phosphate  (cytosol)
   Genes: B5Y19_RS01740 or B5Y19_RS22860
   MetaNetX MNXR55989

27. UDP-N-acetylglucosamine:undecaprenylphosphate N-acetylglucosamine -1-phosphate transferase (ACGAMT), EC 2.7.8.33
   UDP-N-acetyl-alpha-D-glucosamine(2-) + Undecaprenyl phosphate => UMP + Undecaprenyl diphospho N-acetyl-glucosamine  (cytosol)
   Genes: B5Y19_RS19265
   MetaNetX MNXR81467

28. phospho-N-acetylmuramoyl-pentapeptide-transferase (gamma-glutamate) (PAPPT2), EC 2.7.8.13
   UDP-N-acetylmuramoyl-L-alanyl-gamma-D-glutamyl-L-lysyl-D-alanyl-D-alanine + Undecaprenyl phosphate => Undecaprenyl-diphospho-N-acetylmuramoyl-L-alanyl-gamma-D-glutamyl-L-lysyl-D-alanyl-D-alanine + UMP  (cytosol)
   Genes: B5Y19_RS01365
   MetaNetX MNXR55822

29. UDP-N-acetylglucosamine-N-acetylmuramyl-(pentapeptide)pyrophosphoryl-undecaprenol N-acetylglucosamine transferase (UAGPT2), EC 2.4.1.227
   Undecaprenyl-diphospho-N-acetylmuramoyl-L-alanyl-gamma-D-glutamyl-L-lysyl-D-alanyl-D-alanine + UDP-N-acetyl-alpha-D-glucosamine(2-) => proton + Undecaprenyl-diphospho-N-acetylmuramoyl-(N-acetylglucosamine)-L-alanyl-gamma-D-glutamyl-L-lysyl-D-alanyl-D-alanine + UDP  (cytosol)
   Genes: B5Y19_RS01340
   MetaNetX MNXR55984

30. glutamine synthetase (uaaGgla) (GLNSP2), EC 6.3.1.2
   ATP + Ammonium + Undecaprenyl-diphospho-N-acetylmuramoyl-(N-acetylglucosamine)-L-alanyl-gamma-D-glutamyl-L-lysyl-D-alanyl-D-alanine => ADP + proton + hydrogenphosphate + Undecaprenyl-diphospho-N-acetylmuramoyl-(N-acetylglucosamine)-L-alanyl-D-isoglutaminyl-L-lysyl-D-alanyl-D-alanine  (cytosol)
   Genes: B5Y19_RS06325
   MetaNetX MNXR83020

31. Undecaprenyl diphosphate synthase (UDCPDPS), EC 2.5.1.31
   Farnesyl diphosphate + 8 Isopentenyl diphosphate => 8 Diphosphate + Undecaprenyl diphosphate  (cytosol)
   Genes: B5Y19_RS07445
   MetaNetX MNXR55990